Organism: Trichomalopsis sarcophagae. Proteins placed by automatic annotation (unreviewed entries).

Other members. Genes: TSAR_003128 (A0A232F7B6)

Pathway: menaquinone biosynthesis (quinol/quinone metabolism) in Trichomalopsis sarcophagae.
